Amino acid metabolism > biosynthesis > glutamate family
Carica papaya, MapMan bin assignment (PLAZA 5.0)

Identifier: 4.1.1
Parent bin: Amino acid metabolism > biosynthesis
Child terms with annotated genes: Amino acid metabolism > biosynthesis > glutamate family > glutamate-derived amino acids (19); Amino acid metabolism > biosynthesis > glutamate family > histidine (11); Amino acid metabolism > biosynthesis > glutamate family > arginine and ornithine transporter (1)

Amino acid metabolism > biosynthesis > glutamate family > glutamate-derived amino acids (19):
- Cpa.g.c32361
- Cpa.g.sc1000.1
- Cpa.g.sc11.168
- Cpa.g.sc111.34
- Cpa.g.sc17.2
- Cpa.g.sc2.75
- Cpa.g.sc21.21
- Cpa.g.sc239.6
- Cpa.g.sc26.106
- Cpa.g.sc331.1
- Cpa.g.sc42.92
- Cpa.g.sc454.3
- Cpa.g.sc49.96
- Cpa.g.sc6.178
- Cpa.g.sc6.8
- Cpa.g.sc62.56
- Cpa.g.sc62.58
- Cpa.g.sc7.144
- Cpa.g.sc81.16

Amino acid metabolism > biosynthesis > glutamate family > histidine (11):
- Cpa.g.sc30.45
- Cpa.g.sc36.40
- Cpa.g.sc33.6
- Cpa.g.sc139.45
- Cpa.g.sc999.2
- Cpa.g.sc12.277
- Cpa.g.sc106.2
- Cpa.g.sc58.111
- Cpa.g.sc139.36
- Cpa.g.sc50.84
- Cpa.g.c34168

Amino acid metabolism > biosynthesis > glutamate family > arginine and ornithine transporter (1):
Cpa.g.sc27.41
